A KEGG organism pathway
Organism: Novosphingobium resinovorum (Prokaryotes > Bacteria > Alphaproteobacteria > Novosphingobium)
Derived from the reference map by orthology, which does not show that the pathway is active here.

Reaction sequence 1
1. Propanoyl-CoA => (S)-Methylmalonyl-CoA. ATP + Propanoyl-CoA + HCO3- <=> ADP + Orthophosphate + (S)-Methylmalonyl-CoA (R01859, EC 6.4.1.3). Catalysed by propionyl-CoA carboxylase alpha subunit: BES08_02180; propionyl-CoA carboxylase beta subunit: BES08_02150.
2. (S)-Methylmalonyl-CoA <=> (R)-Methylmalonyl-CoA. (R)-Methylmalonyl-CoA <=> (S)-Methylmalonyl-CoA (R02765, EC 5.1.99.1). Catalysed by methylmalonyl-CoA/ethylmalonyl-CoA epimerase: BES08_26595, BES08_02160.
3. (R)-Methylmalonyl-CoA <=> Succinyl-CoA (R00833, EC 5.4.99.2). Catalysed by methylmalonyl-CoA mutase: BES08_02165.

Further reactions
- Propenoyl-CoA <=> 3-Hydroxypropionyl-CoA. 3-Hydroxypropionyl-CoA <=> Propenoyl-CoA + H2O (R03045, EC 4.2.1.17). Catalysed by enoyl-CoA hydratase: BES08_01520; 3-hydroxyacyl-CoA dehydrogenase / enoyl-CoA hydratase / 3-hydroxybutyryl-CoA epimerase: BES08_26655, BES08_18285.
- (Z)-But-2-ene-1,2,3-tricarboxylate <=> (2S,3R)-3-Hydroxybutane-1,2,3-tricarboxylate. (2S,3R)-3-Hydroxybutane-1,2,3-tricarboxylate <=> (Z)-But-2-ene-1,2,3-tricarboxylate + H2O (R04425, EC 4.2.1.99). Catalysed by aconitate hydratase 2 / 2-methylisocitrate dehydratase: BES08_24930.
- Propanoyl-CoA <=> Propionyladenylate. Propionyladenylate + CoA <=> AMP + Propanoyl-CoA (R00926, EC 6.2.1.1). Catalysed by acetyl-CoA synthetase: BES08_04005, BES08_12070.
- Propionyladenylate <=> Propanoate. ATP + Propanoate <=> Diphosphate + Propionyladenylate (R01354, EC 6.2.1.1). Catalysed by acetyl-CoA synthetase: BES08_04005, BES08_12070.
- Propanoyl phosphate <=> Propanoyl-CoA. Propanoyl-CoA + Orthophosphate <=> Propanoyl phosphate + CoA (R00921, EC 2.3.1.8). Catalysed by phosphate acetyltransferase: BES08_30910, BES08_27190.
- Thiamin diphosphate + 2-Oxobutanoate => 2-(alpha-Hydroxypropyl)thiamine diphosphate. 2-Oxobutanoate + Thiamin diphosphate <=> 2-(alpha-Hydroxypropyl)thiamine diphosphate + CO2 (R10996, EC 1.2.4.4). Catalysed by 2-oxoisovalerate dehydrogenase E1 component subunit alpha: BES08_02590; 2-oxoisovalerate dehydrogenase E1 component subunit beta: BES08_02595.
- 2-(alpha-Hydroxypropyl)thiamine diphosphate + Enzyme N6-(lipoyl)lysine <=> Enzyme N6-(S-propyldihydrolipoyl)lysine + Thiamin diphosphate (R10997, EC 1.2.4.4). Catalysed by 2-oxoisovalerate dehydrogenase E1 component subunit alpha: BES08_02590; 2-oxoisovalerate dehydrogenase E1 component subunit beta: BES08_02595.
- Enzyme N6-(S-propyldihydrolipoyl)lysine => Enzyme N6-(dihydrolipoyl)lysine + Propanoyl-CoA. Propanoyl-CoA + Enzyme N6-(dihydrolipoyl)lysine <=> CoA + Enzyme N6-(S-propyldihydrolipoyl)lysine (R10998, EC 2.3.1.168). Catalysed by 2-oxoisovalerate dehydrogenase E2 component (dihydrolipoyl transacylase): BES08_02600.
- Enzyme N6-(dihydrolipoyl)lysine => Enzyme N6-(lipoyl)lysine. Enzyme N6-(dihydrolipoyl)lysine + NAD+ <=> Enzyme N6-(lipoyl)lysine + NADH + H+ (R07618, EC 1.8.1.4). Catalysed by dihydrolipoyl dehydrogenase: BES08_09070, BES08_03990.
- Propanoate <=> Propanoyl phosphate. ATP + Propanoate <=> ADP + Propanoyl phosphate (R01353, EC 2.7.2.1). Catalysed by acetate kinase: BES08_30915, BES08_27185.
- Propenoyl-CoA => Propanoyl-CoA. Propanoyl-CoA + NADP+ <=> Propenoyl-CoA + NADPH + H+ (R00919, EC 1.3.1.-). Catalysed by acrylyl-CoA reductase (NADPH): BES08_04930.
- Acetyl-CoA => Malonyl-CoA. ATP + Acetyl-CoA + HCO3- <=> ADP + Orthophosphate + Malonyl-CoA (R00742, EC 6.4.1.2). Catalysed by acetyl-CoA carboxylase, biotin carboxylase subunit: BES08_23050, BES08_00760; acetyl-CoA carboxylase carboxyl transferase subunit alpha: BES08_00755; acetyl-CoA carboxylase carboxyl transferase subunit beta: BES08_00770; acetyl-CoA carboxylase biotin carboxyl carrier protein: BES08_23045, BES08_00765.
- Malonyl-CoA => Acetyl-CoA. Malonyl-CoA <=> Acetyl-CoA + CO2 (R00233, EC 4.1.1.9). Catalysed by malonyl-CoA decarboxylase: BES08_14950.
- Succinate <=> Succinyl-CoA. ATP + Succinate + CoA <=> ADP + Orthophosphate + Succinyl-CoA (R00405, EC 6.2.1.5). Catalysed by succinyl-CoA synthetase alpha subunit: BES08_09055; succinyl-CoA synthetase beta subunit: BES08_13395.

The pathway described above: Propanoate metabolism - Novosphingobium resinovorum
KEGG pathway nre00640
Class: Metabolism > Carbohydrate metabolism

Modules complete in this genome
- Propanoyl-CoA metabolism, propanoyl-CoA => succinyl-CoA (M00741)
